Galactose metabolism in Neonectria ditissima

Class: Carbohydrate metabolism. Proteins placed by automatic annotation (unreviewed entries).

Member: galactokinase (EC 2.7.1.6). Genes: AK830_g1753 (A0A0P7BYE4)
  alpha-D-galactose + ATP = alpha-D-galactose 1-phosphate + ADP + H(+) [RHEA:13553]
Member: UDP-glucose--hexose-1-phosphate uridylyltransferase (EC 2.7.7.12). Genes: AK830_g446 (A0A0P7C2A9)
  alpha-D-galactose 1-phosphate + UDP-alpha-D-glucose = alpha-D-glucose 1-phosphate + UDP-alpha-D-galactose [RHEA:13989]
